Complex: Predicted complex RBM24-RBM38
Organism: Homo sapiens
Complex Portal accession: CPX-25408

Components:
RBM24 (RNA-binding protein 24, UniProt Q9BX46)
RBM38 (RNA-binding protein 38, UniProt Q9H0Z9)

hu.MAP: huMAP3_02102.1
Evidence: machine learning method evidence used in automatic assertion (ECO:0008004)